MapMan bin: Protein translocation > chloroplast > inner envelope TIC translocation system > redox regulon complex
Species: Glycine max
Database: MapMan bin assignment (MapMan store resource 533)
Identifier: 23.1.3.5
Parent bin: Protein translocation > chloroplast > inner envelope TIC translocation system
Child terms with annotated genes: Protein translocation > chloroplast > inner envelope TIC translocation system > redox regulon complex > component Tic32 (11); Protein translocation > chloroplast > inner envelope TIC translocation system > redox regulon complex > component Tic55 (2); Protein translocation > chloroplast > inner envelope TIC translocation system > redox regulon complex > component Tic62 (3)

Protein translocation > chloroplast > inner envelope TIC translocation system > redox regulon complex > component Tic32 (11):
- glyma.16g181400
- LOC100500693 (short-chain dehydrogenase TIC 32, chloroplastic)
- LOC100775556 (short-chain dehydrogenase TIC 32, chloroplastic)
- LOC100777167 (short-chain dehydrogenase TIC 32, chloroplastic)
- LOC100777693 (short-chain dehydrogenase TIC 32, chloroplastic)
- LOC100783465 (short-chain alcohol NAD(P)-dependent oxidoreductase)
- LOC100785176 (short-chain dehydrogenase TIC 32, chloroplastic)
- LOC100793843 (short-chain dehydrogenase TIC 32, chloroplastic)
- LOC100794358 (short-chain dehydrogenase TIC 32, chloroplastic)
- LOC100796920 (short-chain dehydrogenases/reductase family protein)
- LOC121174911 (short-chain dehydrogenase TIC 32, chloroplastic)

Protein translocation > chloroplast > inner envelope TIC translocation system > redox regulon complex > component Tic55 (2):
LOC100808233, LOC100818625

Protein translocation > chloroplast > inner envelope TIC translocation system > redox regulon complex > component Tic62 (3):
glyma.12g046100, LOC100779056, LOC100802919
